A KEGG organism pathway
Organism: Flavobacterium davisii (Prokaryotes > Bacteria > Bacteroidota > Flavobacterium)
Derived from the reference map by orthology, which does not show that the pathway is active here.
Only part of this genome's gene assignments is listed here.

## Interactions and regulation (reference wiring, genes placed by orthology)
  Key: -> activation, -| inhibition, => induced expression, =| repressed expression, --- binding, -+- dissociation, ..> indirect effect, -/- lost interaction, ... state change.
  Lipopolysaccharide is linked to lptB (relation type not given)
  Phospholipid is linked to JJC05_11820 [mlaF] (relation type not given)

## Genes
  JJC05_11820: ATP-binding cassette domain-containing protein [K02065]
  lptB (JJC05_03595): lipopolysaccharide export system ATP-binding protein [K06861; EC 7.5.2.5]
  JJC05_12685: ABC transporter ATP-binding protein [K11085; EC 7.5.2.6]
  JJC05_08860: peptidase domain-containing ABC transporter [K20344]

Name of this pathway: ABC transporters - Flavobacterium davisii
KEGG pathway fdv02010
Class: Environmental Information Processing > Membrane transport
